Galactose metabolism in Mycobacterium simiae

Class: Carbohydrate metabolism. Proteins placed by automatic annotation (unreviewed entries).

Member: galactokinase (EC 2.7.1.6). Genes: galK (B5M45_11720, A0A1X0Y725)
  alpha-D-galactose + ATP = alpha-D-galactose 1-phosphate + ADP + H(+) [RHEA:13553]
Member: UDP-glucose--hexose-1-phosphate uridylyltransferase (EC 2.7.7.12). Genes: B5M45_11725 (A0A1X0Y720), galT (F0Q45_04785, A0A5B1BRN7)
  alpha-D-galactose 1-phosphate + UDP-alpha-D-glucose = alpha-D-glucose 1-phosphate + UDP-alpha-D-galactose [RHEA:13989]
